Organism: Candidatus Omnitrophus magneticus. Proteins placed by automatic annotation (unreviewed entries).

Sub-pathway: malonyl-CoA from acetyl-CoA
Step 1 of 1: biotin carboxylase (EC 6.3.4.14). Genes: OMAG_002501 (A0A0F0CK69)
  N(6)-biotinyl-L-lysyl-[protein] + hydrogencarbonate + ATP = N(6)-carboxybiotinyl-L-lysyl-[protein] + ADP + phosphate + H(+) [RHEA:13501]
Step 1 of 1: acetyl-CoA carboxytransferase (EC 2.1.3.15). Genes: accA (OMAG_002028, A0A0F0CRH4), accD (OMAG_000546, A0A0F0CVK6)
  N(6)-carboxybiotinyl-L-lysyl-[protein] + acetyl-CoA = N(6)-biotinyl-L-lysyl-[protein] + malonyl-CoA [RHEA:54728]

Pathway: malonyl-CoA biosynthesis (lipid metabolism) in Candidatus Omnitrophus magneticus.
